One subsystem of EMBL GEMs Thaumasiovibrio occultus C4II189, a genome-scale metabolic model of Thaumasiovibrio occultus C4II189: 10 reactions and 9 genes.
The model file names no subsystems; reactions are grouped by the subsystem or pathway that their identifiers have in BiGG, VMH, KEGG or MetaCyc, so a group may be only a fragment of its pathway.

1. Phosphoribosylpyrophosphate synthetase, EC 2.7.6.1
   ATP + Alpha-D-Ribose 5-phosphate <=> AMP + H+ + 5-Phospho-alpha-D-ribose 1-diphosphate  (cytosol)
   Genes: WP_086939916.1

2. ATP phosphoribosyltransferase, EC 2.4.2.17
   ATP + 5-Phospho-alpha-D-ribose 1-diphosphate => Diphosphate + 1-(5-Phosphoribosyl)-ATP  (cytosol)
   Genes: WP_086940221.1

3. Phosphoribosyl-ATP pyrophosphatase, EC 3.6.1.31
   H2O + 1-(5-Phosphoribosyl)-ATP => H+ + Diphosphate + 1-(5-Phosphoribosyl)-AMP  (cytosol)
   Genes: WP_086940227.1

4. Phosphoribosyl-AMP cyclohydrolase, EC 3.5.4.19
   H2O + 1-(5-Phosphoribosyl)-AMP => 1-(5-Phosphoribosyl)-5-[(5-phosphoribosylamino)methylideneamino]imidazole-4-carboxamide  (cytosol)
   Genes: WP_086940227.1

5. 1-(5-phosphoribosyl)-5-[(5-phosphoribosylamino)methylideneamino)imidazole-4-carboxamide isomerase, EC 5.3.1.16
   1-(5-Phosphoribosyl)-5-[(5-phosphoribosylamino)methylideneamino]imidazole-4-carboxamide <=> 5-[(5-phospho-1-deoxyribulos-1-ylamino)methylideneamino]-1-(5-phosphoribosyl)imidazole-4-carboxamide  (cytosol)
   Genes: WP_086940225.1

6. Imidazole-glycerol-3-phosphate synthase, EC 4.1.3.-
   L-Glutamine + 5-[(5-phospho-1-deoxyribulos-1-ylamino)methylideneamino]-1-(5-phosphoribosyl)imidazole-4-carboxamide => 5-Amino-1-(5-Phospho-D-ribosyl)imidazole-4-carboxamide + D-erythro-1-(Imidazol-4-yl)glycerol 3-phosphate + L-Glutamate + H+  (cytosol)
   Genes: WP_086940224.1 and WP_086940226.1

7. Imidazoleglycerol-phosphate dehydratase, EC 4.2.1.19
   D-erythro-1-(Imidazol-4-yl)glycerol 3-phosphate => H2O + 3-(Imidazol-4-yl)-2-oxopropyl phosphate  (cytosol)
   Genes: WP_086940223.1

8. Histidinol-phosphate transaminase, EC 2.6.1.9
   L-Glutamate + 3-(Imidazol-4-yl)-2-oxopropyl phosphate => 2-Oxoglutarate + L-Histidinol phosphate  (cytosol)
   Genes: WP_086940236.1

9. Histidinol-phosphatase, EC 3.1.3.15
   H2O + L-Histidinol phosphate => L-Histidinol + Phosphate  (cytosol)
   Genes: WP_086940223.1

10. Histidinol dehydrogenase, EC 1.1.1.23
   H2O + L-Histidinol + 2 NAD+ => 3 H+ + L-Histidine + 2 NADH  (cytosol)
   Genes: WP_086940222.1

Genes: WP_086940221.1, WP_086940222.1, WP_086940223.1, WP_086940236.1, WP_086940224.1, WP_086940226.1, WP_086940227.1, WP_086940225.1, WP_086939916.1

Subsystem: Histidine metabolism